PLC beta mediated events

Organism: Caenorhabditis elegans
Source: Reactome R-CEL-112043

Inferred computationally, by protein orthology, from the curated human pathway; names of forms and residue numbers follow that pathway's proteins.

Evidence (PubMed): 9218123, 16183910, 1335363

Part of: G-protein mediated events
Contains the pathways:
- Ca-dependent events

Steps (the source gives no order):

Reaction 1: Inactivation of PLC beta
Inputs: Activated PLC beta 1/4 [plasma membrane] + H2O [cytosol]
Outputs: PLCB4 (egl-8) [cytosol] + G-protein alpha:GDP [plasma membrane] + Pi [cytosol]
Where:
  Activated PLC beta 1/4 = complex of G protein alpha:GTP complex, PLCB4 (egl-8)
  G protein alpha:GTP complex = complex of GTP, G-protein alpha (q/11/14/15)
  G-protein alpha (q/11/14/15) = any of GNA11 (egl-30), GNA14 (egl-30)
  G-protein alpha:GDP = complex of GDP, G-protein alpha (q/11/14/15)
Evidence (PubMed): 1322796

Reaction 2: PIP2 hydrolysis
Inputs: PIP2 [plasma membrane] + H2O [cytosol]
Outputs: IP3 [cytosol] + DAGs [plasma membrane]
Catalyst: Activated PLC beta 1/4 [plasma membrane], phosphatidylinositol-4,5-bisphosphate phospholipase C activity (EC 3.1.4.11)
Where:
  PIP2 = 1-phosphatidyl-1D-myo-inositol 4,5-bisphosphate(5-)
  IP3 = 1D-myo-inositol 1,4,5-trisphosphate(6-)
  DAGs = diglyceride
Evidence (PubMed): 11118617

Genes (sub-pathways included) (21): B0563.7, T09B4.4, acy-1, acy-2, acy-3, acy-4, cal-1, cal-2, cal-3, cal-4, ckk-1, egl-30, egl-8, grk-2, kin-1, kin-2, pat-10, pde-1, pkc-2, tnc-2, tpa-1